Thiamine metabolism in Oribacterium sinus F0268
Subsystem of AGORA2 Oribacterium sinus F0268, a genome-scale metabolic model of Oribacterium sinus F0268, version 2.01. It holds 9 reactions and 12 genes.
Reactions are grouped by the subsystem they have in other AGORA2 strains.

1. tRNA uracil 4-sulfurtransferase (THII)
   Adenylyl-[ThiS protein] + S-sulfanylcysteine-[IscS protein] + NADPH <=> AMP + HS-[IscS protein] + NADP+ + Thiocarboxy-[ThiS protein]  (cytoplasm)
   Genes: 585501.3.685_21.peg

2. thiazole phosphate synthesis (THZPSN)
   ATP + L-cysteine + 1-deoxy-D-xylulose 5-phosphate + L-tyrosine => 4-Hydroxy-benzyl alcohol + 4-Methyl-5-(2-phosphoethyl)-thiazole + L-alanine + AMP + CO2 + H2O + H+ + Diphosphate  (cytoplasm)
   Genes: unknown genes and (g.2530.peg.2230 or g.2530.peg.784 or g.2530.peg.1465 or g.2530.peg.1019) and unknown gene

3. thiamine-phosphate diphosphorylase (TMPPP), EC 2.5.1.3
   2-Methyl-4-amino-5-hydroxymethylpyrimidine diphosphate + 4-Methyl-5-(2-phosphoethyl)-thiazole + H+ => Diphosphate + Thiamin monophosphate  (cytoplasm)
   Genes: 585501.3.peg.984

4. Thiamine-phosphate diphosphorylase (TMPPP_1)
   2-Methyl-4-amino-5-hydroxymethylpyrimidine diphosphate + 4-Methyl-5-[2-(phosphonooxy)ethyl]-1,3-thiazole-2-carboxylate + 2 H+ <=> CO2 + Diphosphate + Thiamin monophosphate  (cytoplasm)
   Genes: 585501.3.984_5.peg

5. Thiamin Pyrophosphokinase (Ec 2.7.6.2) (TMDPK)
   ATP + Thiamin => AMP + H+ + Thiamine diphosphate  (cytoplasm)
   Genes: g.2530.peg.1797

6. thiaminase (TMN), EC 3.5.99.2
   H2O + Thiamin => 4-Amino-5-hydroxymethyl-2-methylpyrimidine + 4-Methyl-5-(2-hydroxyethyl)-thiazole + H+  (cytoplasm)
   Genes: g.2530.peg.1142

7. hydroxymethylpyrimidine kinase (ATP) (HMPK1), EC 2.7.1.49
   4-Amino-5-hydroxymethyl-2-methylpyrimidine + ATP => 4-Amino-2-methyl-5-phosphomethylpyrimidine + ADP + H+  (cytoplasm)
   Genes: 585501.3.peg.983

8. phosphomethylpyrimidine kinase (PMPK), EC 2.7.4.7
   4-Amino-2-methyl-5-phosphomethylpyrimidine + ATP => 2-Methyl-4-amino-5-hydroxymethylpyrimidine diphosphate + ADP  (cytoplasm)
   Genes: 585501.3.983_18.peg

9. hydroxyethylthiazole kinase (HETZK), EC 2.7.1.50
   4-Methyl-5-(2-hydroxyethyl)-thiazole + ATP => 4-Methyl-5-(2-phosphoethyl)-thiazole + ADP + H+  (cytoplasm)
   Genes: g.2530.peg.2295